# Protein translocation > mitochondrion > inner mitochondrion membrane TIM22 insertion system

Organism: Quercus lobata
Source: MapMan bin assignment (PLAZA 5.0)

Protein translocation > mitochondrion > inner mitochondrion membrane TIM22 insertion system > component Tim22 (1):
LOC115990027

Protein translocation > mitochondrion > inner mitochondrion membrane TIM22 insertion system > component Tim8 (2):
QL05p049336, QL10p001732

Protein translocation > mitochondrion > inner mitochondrion membrane TIM22 insertion system > component Tim9 (2):
QL01p031927 QL07p048307

Protein translocation > mitochondrion > inner mitochondrion membrane TIM22 insertion system > component Tim10 (3):
QL02p079044 QL02p091823 TIM10

Protein translocation > mitochondrion > inner mitochondrion membrane TIM22 insertion system > component Tim13 (1):
TIM13

Identifier: 23.2.4
Parent bin: Protein translocation > mitochondrion
Child terms with annotated genes: Protein translocation > mitochondrion > inner mitochondrion membrane TIM22 insertion system > component Tim22 (1); Protein translocation > mitochondrion > inner mitochondrion membrane TIM22 insertion system > component Tim8 (2); Protein translocation > mitochondrion > inner mitochondrion membrane TIM22 insertion system > component Tim9 (2); Protein translocation > mitochondrion > inner mitochondrion membrane TIM22 insertion system > component Tim10 (3); Protein translocation > mitochondrion > inner mitochondrion membrane TIM22 insertion system > component Tim13 (1)
